Selenocysteinyl-tRNA(Sec) biosynthesis in Ursus maritimus

Class: Aminoacyl-tRNA biosynthesis. Proteins placed by automatic annotation (unreviewed entries).

Sub-pathway: L-seryl-tRNA(Sec) from L-serine and tRNA(Sec)
Step 1 of 1: serine--tRNA ligase (EC 6.1.1.11). Genes: SARS1 (A0A384D644), SARS2 (A0A8M1G2N0)
  tRNA(Ser) + L-serine + ATP = L-seryl-tRNA(Ser) + AMP + diphosphate + H(+) [RHEA:12292]
  tRNA(Sec) + L-serine + ATP = L-seryl-tRNA(Sec) + AMP + diphosphate + H(+) [RHEA:42580]
Step 1 of 1: serine--tRNA ligase (EC 6.1.1.11). Genes: SARS2 (A0A384BWD6)
  tRNA(Sec) + L-serine + ATP = L-seryl-tRNA(Sec) + AMP + diphosphate + H(+) [RHEA:42580]
  tRNA(Ser) + L-serine + ATP = L-seryl-tRNA(Ser) + AMP + diphosphate + H(+) [RHEA:12292]

Sub-pathway: selenocysteinyl-tRNA(Sec) from L-seryl-tRNA(Sec) (archaeal/eukaryal route)
Step 2 of 2: O-phospho-L-seryl-tRNA(Sec):L-selenocysteinyl-tRNA synthase (EC 2.9.1.2). Genes: SEPSECS (A0A384BNB3)
  O-phospho-L-seryl-tRNA(Sec) + selenophosphate + H2O = L-selenocysteinyl-tRNA(Sec) + 2 phosphate [RHEA:25041]
